UMP biosynthesis via salvage pathway in Actinidia rufa

Class: Pyrimidine metabolism. Proteins placed by automatic annotation (unreviewed entries).

Sub-pathway: UMP from uridine
Step 1 of 1: uridine/cytidine kinase (EC 2.7.1.48). Genes: Acr_23g0010760 (A0A7J0GPH7)
  uridine + ATP = UMP + ADP + H(+) [RHEA:16825]
  cytidine + ATP = CMP + ADP + H(+) [RHEA:24674]

Not placed at a step:
Other members. Genes: Acr_00g0009210 (A0A7J0D8U8), Acr_05g0008920 (A0A7J0ELB3), Acr_05g0009600 (A0A7J0ELH9), Acr_05g0008990 (A0A7J0ELJ9)
